# Lipid metabolism > glycerolipid metabolism > phosphatidate biosynthesis > mitochondrial lysophosphatidate biosynthesis

Organism: Oryza sativa Japonica Group
Source: MapMan bin assignment (MapMan store resource 541)

Lipid metabolism > glycerolipid metabolism > phosphatidate biosynthesis > mitochondrial lysophosphatidate biosynthesis > glycerol-3-phosphate acyltransferase (GPAT1-3) (6):
LOC4334681, LOC4326672, LOC4326728, LOC4352530, LOC4351119, LOC4338289

Identifier: 5.2.1.3
Parent bin: Lipid metabolism > glycerolipid metabolism > phosphatidate biosynthesis
Child terms with annotated genes: Lipid metabolism > glycerolipid metabolism > phosphatidate biosynthesis > mitochondrial lysophosphatidate biosynthesis > glycerol-3-phosphate acyltransferase (GPAT1-3) (6)
